One subsystem of EMBL GEMs Devosia insulae DS 56, a genome-scale metabolic model of Devosia insulae DS 56: 3 reactions and 3 genes.
The model file names no subsystems; reactions are grouped by the subsystem or pathway that their identifiers have in BiGG, VMH, KEGG or MetaCyc, so a group may be only a fragment of its pathway.

1. 5 carboxymethyl 2 hydroxymuconate delta isomerase, EC 5.3.3.10
   5-Carboxymethyl-2-hydroxymuconate → 5-Carboxy-2-oxohept-3-enedioate  (cytosol)

2. 2-hydroxyhepta-2,4-diene-1,7-dioate isomerase
   2-Hydroxyhepta-2-4-dienedioate ⇌ 2-Oxohept-3-ene-1,7-dioate  (cytosol)
   Genes: WP_069907605.1 or WP_069912537.1

3. 2-oxo-hept-3-ene-1,7-dioate hydratase, EC 4.2.1.-
   H2O + 2-Oxohept-3-ene-1,7-dioate → 2,4-Dihydroxyhept-2-enedioate  (cytosol)
   Genes: WP_069909729.1

Subsystem: Tyrosine metabolism